Polyketide sugar unit biosynthesis - Pedobacter steynii
KEGG pathway psty00523
Organism: Pedobacter steynii (Prokaryotes > Bacteria > Bacteroidota > Pedobacter)
Derived from the reference map by orthology, which does not show that the pathway is active here.
Class: Metabolism > Metabolism of terpenoids and polyketides

dTDP-L-Rha biosynthesis, Glc-1P => dTDP-L-Rha (module M00793, complete in this genome):
1. D-Glucose 1-phosphate => dTDP-glucose. dTTP + D-Glucose 1-phosphate <=> Diphosphate + dTDP-glucose (R02328, EC 2.7.7.24). Catalysed by glucose-1-phosphate thymidylyltransferase: BFS30_06690, BFS30_09845.
2. dTDP-glucose => dTDP-4-oxo-6-deoxy-D-glucose. dTDP-glucose <=> dTDP-4-oxo-6-deoxy-D-glucose + H2O (R06513, EC 4.2.1.46). Catalysed by dTDP-glucose 4,6-dehydratase: BFS30_08230, BFS30_08245, BFS30_09835.
3. dTDP-4-oxo-6-deoxy-D-glucose <=> dTDP-4-dehydro-beta-L-rhamnose (R06514, EC 5.1.3.13). Catalysed by dTDP-4-dehydrorhamnose 3,5-epimerase: BFS30_11565.
4. dTDP-4-dehydro-beta-L-rhamnose => dTDP-L-rhamnose. dTDP-L-rhamnose + NADP+ <=> dTDP-4-dehydro-beta-L-rhamnose + NADPH + H+ (R02777, EC 1.1.1.133). Catalysed by dTDP-4-dehydrorhamnose reductase: BFS30_22355, BFS30_09205, BFS30_09840.

Compounds on the reference map, across all species:
D-Glucose 1-phosphate; dTDP-4-dehydro-beta-L-rhamnose; dTDP-glucose; dTDP-6-deoxy-beta-L-talose; dTDP-L-rhamnose; dTDP-4-amino-4,6-dideoxy-D-glucose; dTDP-D-glucuronate; dTDP-3,4-dioxo-2,6-dideoxy-D-glucose; dTDP-D-fucose; dTDP-4-dimethylamino-4,6-dideoxy-5-C-methyl-D-allose; dTDP-4-oxo-5-C-methyl-L-rhamnose; dTDP-4-amino-4,6-dideoxy-5-C-methyl-D-allose; dTDP-4-oxo-6-deoxy-D-glucose; dTDP-3-oxo-6-deoxy-D-glucose; dTDP-3-oxo-4,6-dideoxy-D-glucose; dTDP-3-amino-3,4,6-trideoxy-D-glucose; dTDP-D-desosamine; dTDP-6-deoxy-D-allose; dTDP-3-methyl-4-oxo-2,6-dideoxy-L-allose; dTDP-L-mycarose; Maltol; dTDP-L-megosamine; dTDP-L-olivose; dTDP-L-oleandrose; dTDP-4-oxo-2,6-dideoxy-D-glucose; dTDP-3-amino-3,6-dideoxy-D-glucose; dTDP-4-oxo-6-deoxy-D-allose; dTDP-4-oxo-2,6-dideoxy-L-mannose; dTDP-4-oxo-2,6-dideoxy-D-allose; dTDP-D-mycaminose; dTDP-3-amino-2,3,6-trideoxy-4-keto-D-glucose; dTDP-5-dimethyl-L-lyxose; dTDP-3-oxo-2,6-dideoxy-D-glucose; dTDP-2,6-dideoxy-D-kanosamine; dTDP-D-angolosamine; dTDP-4-oxo-2,3,6-trideoxy-D-glucose; dTDP-4-amino-2,3,4,6-tetradeoxy-D-glucose; dTDP-D-forosamine; dTDP-3-methyl-4-oxo-2,6-dideoxy-D-glucose; dTDP-3-amino-3,6-dideoxy-alpha-D-galactopyranose; dTDP-3-dimethylamino-3,6-dideoxy-alpha-D-galactopyranose; dTDP-3-dehydro-6-deoxy-alpha-D-galactopyranose; dTDP-3-acetamido-3,6-dideoxy-alpha-D-galactopyranose; dTDP-alpha-D-fucofuranose; dTDP-3-O-methyl-4-oxo-2,6-dideoxy-L-mannose; dTDP-3-N,N-dimethylamino-2,3,6-trideoxy-4-keto-D-glucose; dTDP-3-N,N-dimethylamino-4-oxo-2,3,6-trideoxy-L-allose; dTDP-4-hydroxyamino-4,6-dideoxy-alpha-D-glucose; dTDP-4-deoxy-4-thio-alpha-D-digitoxose; dTDP-3-O-methyl-beta-L-rhamnose; dTDP-4-oxo-alpha-D-xylose; dTDP-4-oxo-2-deoxy-alpha-D-pentos-2-ene; dTDP-4-oxo-2-deoxy-beta-L-xylose; dTDP-4-amino-2,4-dideoxy-beta-L-xylose; dTDP-4-methylamino-2,4-dideoxy-beta-L-xylose; dTDP-4-ethylamino-3-O-methyl-2,4-dideoxy-L-threo-pentopyranose; dTDP-3-methyl-4-oxo-alpha-D-ribopyranose; dTDP-madurosamine

Modules complete in this genome:
  dTDP-L-Rha biosynthesis, Glc-1P => dTDP-L-Rha (M00793)

Related pathways:
  Novobiocin biosynthesis; Amino sugar and nucleotide sugar metabolism; Streptomycin biosynthesis
